# RNA degradation - Chromobacterium sp. ATCC 53434
KEGG pathway chro03018
Organism: Chromobacterium sp. ATCC 53434 (Prokaryotes > Bacteria > Betaproteobacteria > Chromobacterium)
Genes are placed on KEGG's reference pathway by orthology. The organism may not use every step.
Class: Genetic Information Processing > Folding, sorting and degradation

The correct processing, quality control and turnover of cellular RNA molecules are critical to many aspects in the expression of genetic information. In eukaryotes, two major pathways of mRNA decay exist and both pathways are initiated by poly(A) shortening of the mRNA. In the 5' to 3' pathway, this is followed by decapping which then permits the 5' to 3' exonucleolytic degradation of transcripts. In the 3' to 5' pathway, the exosome, a large multisubunit complex, plays a key role. The exosome exists in archaeal cells, too. In bacteria, endoribonuclease E, a key enzyme involved in RNA decay and processing, organizes a protein complex called degradosome. RNase E or R interacts with the phosphate-dependent exoribonuclease polynucleotide phosphorylase, DEAD-box helicases, and additional factors in the RNA-degrading complex.

Genes:
* CXB49_16610: RNA pyrophosphohydrolase [K08311; EC 3.6.1.-]
* CXB49_13280: ribonuclease E/G [K08300; EC 3.1.26.12]
* CXB49_04275: phosphopyruvate hydratase [K01689; EC 4.2.1.11]
* pnp (CXB49_15120): polyribonucleotide nucleotidyltransferase [K00962; EC 2.7.7.8]
* CXB49_07285: RNA helicase [K11927; EC 5.6.2.7]
* CXB49_17235: RNA helicase [K11927; EC 5.6.2.7]
* CXB49_21655: RNA helicase [K11927; EC 5.6.2.7]
* rnr (CXB49_03890): ribonuclease R [K12573; EC 3.1.13.1]
* recQ (CXB49_22155): DNA helicase RecQ [K03654; EC 5.6.2.4]
* CXB49_14595: transcription termination factor Rho [K03628]
* CXB49_14195: molecular chaperone DnaK [K04043]
* groL (CXB49_17995): chaperonin GroEL [K04077; EC 5.6.1.7]
* CXB49_03745: RNA chaperone Hfq [K03666]
* ppk1 (CXB49_04795): polyphosphate kinase 1 [K00937; EC 2.7.4.1]
* CXB49_14250: polynucleotide adenylyltransferase PcnB [K00970; EC 2.7.7.19]
